D-ribose degradation in Streptococcus canis

Class: Carbohydrate metabolism. Proteins placed by automatic annotation (unreviewed entries).

Sub-pathway: D-ribose 5-phosphate from beta-D-ribopyranose
Step 1 of 2: D-ribose pyranase (EC 5.4.99.62). Genes: rbsD (FMV2238Y02_14800, A0A3P5Y3X8)
  beta-D-ribopyranose = beta-D-ribofuranose [RHEA:25432]
Step 2 of 2: ribokinase (EC 2.7.1.15). Genes: rbsK (FMV2238Y02_14790, A0A3P5Y065)
  D-ribose + ATP = D-ribose 5-phosphate + ADP + H(+) [RHEA:13697]
